DNA replication - Brumicola nitratireducens
KEGG pathway gni03030
Organism: Brumicola nitratireducens (Prokaryotes > Bacteria > other Gammaproteobacteria > Brumicola)
The steps and any description are KEGG's general ones. This genome's genes are matched to them by orthology.
Class: Genetic Information Processing > Replication and repair

A complex network of interacting proteins and enzymes is required for DNA replication. Generally, DNA replication follows a multistep enzymatic pathway. At the DNA replication fork, a DNA helicase (DnaB or MCM complex) precedes the DNA synthetic machinery and unwinds the duplex parental DNA in cooperation with the SSB or RPA. On the leading strand, replication occurs continuously in a 5 to 3 direction, whereas on the lagging strand, DNA replication occurs discontinuously by synthesis and joining of short Okazaki fragments. In prokaryotes, the leading strand replication apparatus consists of a DNA polymerase (pol III core), a sliding clamp (beta), and a clamp loader (gamma delta complex). The DNA primase (DnaG) is needed to form RNA primers. Normally, during replication of the lagging-strand DNA template, an RNA primer is removed either by an RNase H or by the 5 to 3 exonuclease activity of DNA pol I, and the DNA ligase joins the Okazaki fragments. In eukaryotes, three DNA polymerases (alpha, delta, and epsilon) have been identified. DNA primase forms a permanent complex with DNA polymerase alpha. PCNA and RFC function as a clamp and a clamp loader. FEN 1 and RNase H1 remove the RNA from the Okazaki fragments and DNA ligase I joins the DNA.

Genes
  GNIT_1709: DNA polymerase III, epsilon subunit [K02342; EC 2.7.7.7]
  GNIT_2778: putative DNA polymerase, exonuclease activity [K02342; EC 2.7.7.7]
  GNIT_3639: DNA polymerase III, epsilon subunit [K02342; EC 2.7.7.7]
  dnaE (GNIT_2443): DNA polymerase III subunit alpha [K02337; EC 2.7.7.7]
  holB (GNIT_1737): DNA polymerase III subunit delta [K02341; EC 2.7.7.7]
  GNIT_2078: DNA polymerase III, delta subunit [K02340; EC 2.7.7.7]
  GNIT_0846: DNA polymerase III chi subunit [K02339; EC 2.7.7.7]
  dnaN (GNIT_0002): DNA polymerase III, beta subunit [K02338; EC 2.7.7.7]
  dnaB (GNIT_3162): replicative DNA helicase [K02314; EC 5.6.2.3]
  dnaG (GNIT_2824): DNA primase [K02316; EC 2.7.7.101]
  ssb (GNIT_0330): single-strand binding protein [K03111]
  rnhA (GNIT_1708): ribonuclease H [K03469; EC 3.1.26.4]
  rnhB (GNIT_2444): ribonuclease H [K03470; EC 3.1.26.4]
  polA (GNIT_0015): DNA polymerase I [K02335; EC 2.7.7.7]
  GNIT_2055: DNA ligase, NAD-dependent [K01972; EC 6.5.1.2]
